Coenzyme A biosynthesis in Streptomyces paromomycinus

Class: Cofactor biosynthesis. Proteins placed by automatic annotation (unreviewed entries).

Sub-pathway: CoA from (R)-pantothenate
Step 1 of 5: pantothenate kinase (EC 2.7.1.33). Genes: coaX (GKJPGBOP_03595, A0A401W3K6), coaA (GKJPGBOP_04685, A0A401W6N6)
  (R)-pantothenate + ATP = (R)-4'-phosphopantothenate + ADP + H(+) [RHEA:16373]
Step 3 of 5: phosphopantothenoylcysteine decarboxylase (EC 4.1.1.36); phosphopantothenate--cysteine ligase (CTP) (EC 6.3.2.5). Genes: coaBC (GKJPGBOP_06998, A0A401WD46)
  N-[(R)-4-phosphopantothenoyl]-L-cysteine + H(+) = (R)-4'-phosphopantetheine + CO2 [RHEA:16793]
  (R)-4'-phosphopantothenate + L-cysteine + CTP = N-[(R)-4-phosphopantothenoyl]-L-cysteine + CMP + diphosphate + H(+) [RHEA:19397]
Step 4 of 5: pantetheine-phosphate adenylyltransferase (EC 2.7.7.3). Genes: coaD (GKJPGBOP_02413, A0A401W090)
  (R)-4'-phosphopantetheine + ATP + H(+) = 3'-dephospho-CoA + diphosphate [RHEA:19801]
Step 5 of 5: dephospho-CoA kinase (EC 2.7.1.24). Genes: coaE (GKJPGBOP_06356, A0A401WB79)
  3'-dephospho-CoA + ATP = ADP + CoA + H(+) [RHEA:18245]
